A KEGG organism pathway
Organism: Pseudanabaena sp. ABRG5-3 (Prokaryotes > Bacteria > Cyanobacteriota > Pseudanabaena)
Derived from the reference map by orthology, which does not show that the pathway is active here.

Genes:
- recJ (ABRG53_0055): single-stranded-DNA-specific exonuclease [K07462; EC 3.1.-.-]
- recJ (ABRG53_0979): single-stranded-DNA-specific exonuclease [K07462; EC 3.1.-.-]
- recJ (ABRG53_0981): single-stranded-DNA-specific exonuclease [K07462; EC 3.1.-.-]
- ABRG53_0923: single-stranded DNA-binding protein [K03111]
- ABRG53_a022: single-strand binding protein [K03111]
- ABRG53_b082: single-strand binding protein [K03111]
- recF (ABRG53_2446): DNA replication and repair protein [K03629]
- recO (ABRG53_0954): DNA repair protein [K03584]
- recR (ABRG53_3221): recombination protein [K06187]
- recA (ABRG53_4120): recombinase A [K03553]
- ABRG53_1064: DNA polymerase I superfamily [K02335; EC 2.7.7.7]
- ruvA (ABRG53_1390): Holliday junction DNA helicase [K03550]
- ruvB (ABRG53_2966): Holliday junction DNA helicase [K03551; EC 5.6.2.4]
- ruvC (ABRG53_1761): crossover junction endodeoxyribonuclease [K01159; EC 3.1.21.10]
- recG (ABRG53_1346): ATP-dependent DNA helicase [K03655; EC 5.6.2.4]
- ABRG53_b058: RecD/TraA family helicase [K03581; EC 3.1.11.5]
- dnaE (ABRG53_1651): DNA polymerase III alpha subunit [K02337; EC 2.7.7.7]
- dnaE (ABRG53_1860): DNA polymerase III alpha subunit [K02337; EC 2.7.7.7]
- ABRG53_0037: DNA polymerase III, beta subunit [K02338; EC 2.7.7.7]
- dnaX (ABRG53_2386): DNA polymerase III gamma and tau subunits [K02343; EC 2.7.7.7]
- holA (ABRG53_1264): DNA polymerase III, delta subunit [K02340; EC 2.7.7.7]
- holB (ABRG53_4043): DNA polymerase III, delta prime subunit [K02341; EC 2.7.7.7]
- priA (ABRG53_1475): primosomal protein N' [K04066; EC 5.6.2.4]

The pathway described above: Homologous recombination - Pseudanabaena sp. ABRG5-3
KEGG pathway pser03440
Class: Genetic Information Processing > Replication and repair
